Organism: Sphingobium cloacae. Proteins placed by automatic annotation (unreviewed entries).

Sub-pathway: L-tryptophan from chorismate
Step 1 of 5: anthranilate synthase (EC 4.1.3.27). Genes: trpE (SCLO_1028300, A0A1E1F5R8)
  chorismate + L-glutamine = anthranilate + pyruvate + L-glutamate + H(+) [RHEA:21732]
Step 2 of 5: anthranilate phosphoribosyltransferase (EC 2.4.2.18). Genes: trpD (SCLO_1011350, A0A1E1F0Y2)
  N-(5-phospho-beta-D-ribosyl)anthranilate + diphosphate = 5-phospho-alpha-D-ribose 1-diphosphate + anthranilate [RHEA:11768]
Step 3 of 5: phosphoribosylanthranilate isomerase (EC 5.3.1.24). Genes: trpF (SCLO_1007440, A0A1E1EZW1), trpF (SCLO_2002310, A0A1E1F7Q9)
  N-(5-phospho-beta-D-ribosyl)anthranilate = 1-(2-carboxyphenylamino)-1-deoxy-D-ribulose 5-phosphate [RHEA:21540]
Step 4 of 5: indole-3-glycerol-phosphate synthase (EC 4.1.1.48). Genes: trpC (SCLO_1011360, A0A1E1F0X0)
  1-(2-carboxyphenylamino)-1-deoxy-D-ribulose 5-phosphate + H(+) = (1S,2R)-1-C-(indol-3-yl)glycerol 3-phosphate + CO2 + H2O [RHEA:23476]
Step 5 of 5: tryptophan synthase (EC 4.2.1.20). Genes: trpA (SCLO_1007460, A0A1E1EZT7), trpB (SCLO_1007450, A0A1E1EZV0)
  (1S,2R)-1-C-(indol-3-yl)glycerol 3-phosphate + L-serine = D-glyceraldehyde 3-phosphate + L-tryptophan + H2O [RHEA:10532]

Pathway: L-tryptophan biosynthesis (amino-acid biosynthesis) in Sphingobium cloacae.
